EMBL GEMs Tissierella praeacuta DSM 18095: Nucleotide Metabolism
Organism: Tissierella praeacuta DSM 18095
3 reactions and 3 genes.
The model file names no subsystems; reactions are grouped by the subsystem or pathway that their identifiers have in BiGG, VMH, KEGG or MetaCyc, so a group may be only a fragment of its pathway.

- AMP + Inorganic triphosphate <-> ADP + Diphosphate in the cytosol. Adenylate kinase (Inorganic triphosphate) (EC 2.7.4.3), encoded by DYH41_RS11810 [WP_072976912_1].
- ATP + Ammonium + UTP -> ADP + CTP + 2 H+ + Phosphate in the cytosol. CTP synthase  NH3 (EC 6.3.4.2), encoded by pyrG [WP_072975779_1].
- H+ + H2O + 5-Methylcytosine <-> Ammonium + Thymine in the cytosol. 5-Methylcytosine aminohydrolase (EC 3.5.4.1), encoded by tadA [WP_072976729_1].

Genes: DYH41_RS11810, pyrG, tadA